Non-phosphorylated Entner-Doudoroff pathway in Aminipila luticellarii JN-18

Genome GCF_004103735.1 (Clostridia); 2 of 11 orthologous groups present.

- Gdh, Glucose 1-dehydrogenase (COG1063; EC 1.1.1.47): EQM06_RS11660 (WP_128746533.1, 343 aa)
  (1) D-glucose + NADP(+) = D-glucono-1,5-lactone + NADPH + H(+). (2) D-glucose + NAD(+) = D-glucono-1,5-lactone + NADH + H(+)
- Gnl, Gluconolactonase (COG3386; EC 3.1.1.17): EQM06_RS02635 (WP_128744867.1, 379 aa)
  D-glucono-1,5-lactone + H2O = D-gluconate + H(+)
Not found in this genome: Gld (COG2303), GntK (COG3265), GntF (COG1070), Gad (COG4948), CutA (COG1529), CutB (COG1319), CutC (COG2080), GckA (COG2379), GarK (COG1929)
